TCA cycle, glyoxylate bypass in Altererythrobacter epoxidivorans CGMCC 1.7731

Genome GCF_001281485.1 (Alphaproteobacteria); 2 of 2 orthologous groups present.

- AceA, Isocitrate lyase (COG2224; EC 4.1.3.1): AMC99_RS04855 (WP_061923542.1, 532 aa)
- AceB, Malate synthase (COG2225; EC 2.3.3.9): AMC99_RS04170 (WP_061923174.1, 698 aa)
